A KEGG organism pathway
Organism: Mucilaginibacter aureus (Prokaryotes > Bacteria > Bacteroidota > Mucilaginibacter)
Genes are placed on KEGG's reference pathway by orthology. The organism may not use every step.
Only part of this genome's gene assignments is listed here.

## Reaction sequence 1 (genes listed for only part of it)
1. Pyruvate => (R)-2-Methylmalate. Reaction R07399.
2. (R)-2-Methylmalate <=> 2-Methylmaleate. (R)-2-Methylmalate <=> 2-Methylmaleate + H2O (R03896, EC 4.2.1.35). Catalysed by 3-isopropylmalate/(R)-2-methylmalate dehydratase small subunit: leuD (ACFGVR_23440).
3. 2-Methylmaleate <=> D-erythro-3-Methylmalate. 2-Methylmaleate + H2O <=> D-erythro-3-Methylmalate (R03898, EC 4.2.1.35). Catalysed by 3-isopropylmalate/(R)-2-methylmalate dehydratase small subunit: leuD.
4. D-erythro-3-Methylmalate <=> 2-Oxobutanoate. 2-Oxobutanoate + CO2 + NADH + H+ <=> D-erythro-3-Methylmalate + NAD+ (R00994, EC 1.1.1.85). Catalysed by 3-isopropylmalate dehydrogenase: leuB (ACFGVR_23450).

## Further reactions
* Pyruvate => (S)-2-Acetolactate. (S)-2-Acetolactate + CO2 <=> 2 Pyruvate (R00226, EC 2.2.1.6). Catalysed by acetolactate synthase I/III small subunit: ilvN (ACFGVR_23415).
* Itaconate <=> Itaconyl-CoA. ATP + Itaconate + CoA <=> ADP + Orthophosphate + Itaconyl-CoA (R02404, EC 6.2.1.5). Catalysed by succinyl-CoA synthetase alpha subunit: sucD (ACFGVR_00985); succinyl-CoA synthetase beta subunit: sucC (ACFGVR_22760).

This pathway is C5-Branched dibasic acid metabolism - Mucilaginibacter aureus.
KEGG pathway maue00660
Class: Metabolism > Carbohydrate metabolism

## Modules complete in this genome
* Isoleucine biosynthesis, pyruvate => 2-oxobutanoate (M00535)
